EMBL GEMs Aquimixticola soesokkakensis CECT 8620: Murein Biosynthesis
Organism: Aquimixticola soesokkakensis CECT 8620
11 reactions and 8 genes.
The model file names no subsystems; reactions are grouped by the subsystem or pathway that their identifiers have in BiGG, VMH, KEGG or MetaCyc, so a group may be only a fragment of its pathway.

reaction | equation | compartment | EC | gene rule | PMID
Murein D,D-carboxypeptidase (murein5p3p) (periplasm) | H2O + Two linked disacharide pentapeptide and tripeptide murein units (uncrosslinked, middle of chain) → D-Alanine + Two linked disacharide tetrapeptide and tripeptide murein units (uncrosslinked, middle of chain) | periplasm | 3.4.16.4 | WP_085835918.1 or WP_085836888.1 or WP_085837506.1 | -
Murein polymerizing transglycosylase | 2 Undecaprenyl-diphospho-N-acetylmuramoyl-(N-acetylglucosamine)-L-ala-D-glu-meso-2,6-diaminopimeloyl-D-ala-D-ala [cytosol] → 2 H+ [cytosol] + 2 Undecaprenyl diphosphate [cytosol] + Two linked disacharide pentapeptide murein units (uncrosslinked, middle of chain) [periplasm] | several | - | WP_085835346.1 or WP_085835961.1 or WP_085836503.1 | -
Murein crosslinking transpeptidase 1A:(A2pm->D-ala) (periplasm) | Two linked disacharide pentapeptide murein units (uncrosslinked, middle of chain) → D-Alanine + Two disacharide linked murein units, pentapeptide crosslinked tetrapeptide (A2pm->D-ala) (middle of chain) | periplasm | - | WP_085835870.1 | -
Murein D,D-carboxypeptidase (murein5px4p) (periplasm) | H2O + Two disacharide linked murein units, pentapeptide crosslinked tetrapeptide (A2pm->D-ala) (middle of chain) → D-Alanine + Two disacharide linked murein units, tetrapeptide corsslinked tetrapeptide (A2pm->D-ala) (middle of chain) | periplasm | 3.4.16.4 | WP_085835918.1 or WP_085836888.1 or WP_085837506.1 | -
Murein crosslinking transpeptidase 1B:(A2pm->A2pm) (periplasm) | Two linked disacharide pentapeptide murein units (uncrosslinked, middle of chain) → D-Alanyl-D-alanine + Two disacharide linked murein units, pentapeptide corsslinked tripeptide (A2pm->A2pm) (middle of chain) | periplasm | - | WP_085835870.1 | -
Murein L,D-carboxypeptidase (murein5px3p) (periplasm) | H2O + Two disacharide linked murein units, pentapeptide corsslinked tripeptide (A2pm->A2pm) (middle of chain) → D-Alanyl-D-alanine + Two disacharide linked murein units, tripeptide crosslinked tripeptide (A2pm->A2pm) (middle of chain) | periplasm | 3.4.17.13 | - | -
Murein D,D-carboxypeptidase (murein5p5p) (periplasm) | H2O + Two linked disacharide pentapeptide murein units (uncrosslinked, middle of chain) → D-Alanine + Two linked disacharide pentapeptide and tetrapeptide murein units (uncrosslinked, middle of chain) | periplasm | 3.4.16.4 | WP_085835918.1 or WP_085836888.1 or WP_085837506.1 | -
Murein D,D-carboxypeptidase (murein5p4p) (periplasm) | H2O + Two linked disacharide pentapeptide and tetrapeptide murein units (uncrosslinked, middle of chain) → D-Alanine + Two linked disacharide tetrapeptide murein units (uncrosslinked, middle of chain) | periplasm | 3.4.16.4 | WP_085835918.1 or WP_085836888.1 or WP_085837506.1 | -
Murein polymerizing transglycosylase 2 (three linked units) | Undecaprenyl-diphospho-N-acetylmuramoyl-(N-acetylglucosamine)-L-ala-D-glu-meso-2,6-diaminopimeloyl-D-ala-D-ala [cytosol] + Two linked disacharide pentapeptide murein units (uncrosslinked, middle of chain) [periplasm] → H+ [cytosol] + Undecaprenyl diphosphate [cytosol] + Three linked disacharide pentapeptide murein units (uncrosslinked, middle of chain) [periplasm] | several | - | WP_085834811.1 | -
Murein crosslinking transpeptidase 1A:(A2pm->D-ala) (periplasm) | Three linked disacharide pentapeptide murein units (uncrosslinked, middle of chain) → 2 D-Alanine + Three disacharide linked murein units (pentapeptide crosslinked tetrapeptide (A2pm->D-ala) tetrapeptide corsslinked tetrapeptide (A2pm->D-ala)) (middle of chain) | periplasm | - | WP_085835870.1 | -
Murein D,D-carboxypeptidase (murein5px4px4p) (periplasm) | H2O + Three disacharide linked murein units (pentapeptide crosslinked tetrapeptide (A2pm->D-ala) tetrapeptide corsslinked tetrapeptide (A2pm->D-ala)) (middle of chain) → D-Alanine + Three disacharide linked murein units (tetrapeptide crosslinked tetrapeptide (A2pm->D-ala) & tetrapeptide corsslinked tetrapeptide (A2pm->D-ala)) (middle of chain) | periplasm | 3.4.16.4 | WP_085835918.1 or WP_085836888.1 or WP_085837506.1 | -

Genes: WP_085835870.1, WP_085835918.1, WP_085836888.1, WP_085837506.1, WP_085835346.1, WP_085835961.1, WP_085836503.1, WP_085834811.1